D-ribose degradation in Cercocebus atys

Class: Carbohydrate metabolism. Proteins placed by automatic annotation (unreviewed entries).

Sub-pathway: D-ribose 5-phosphate from beta-D-ribopyranose
Step 2 of 2: ribokinase (EC 2.7.1.15). Genes: RBKS (A0A2K5P7I8)
  D-ribose + ATP = D-ribose 5-phosphate + ADP + H(+) [RHEA:13697]
